Organism: Frondihabitans PAMC 28766 SR6, genome GCF_001577365.1 (Actinomycetota); 3 of 8 orthologous groups of one pathway present.

- CysJ, Sulfite reductase alpha subunit (flavoprotein) (COG0369; EC 1.8.1.2): AX769_RS00635 (WP_239451888.1, 147 aa)
- CysE, Serine acetyltransferase (COG1045; EC 2.3.1.30): AX769_RS20385 (WP_066282805.1, 175 aa), AX769_RS25190 (WP_239452030.1, 68 aa)
- CysK, Cysteine synthase (COG0031; EC 2.5.1.47): AX769_RS16200 (WP_066281419.1, 311 aa), AX769_RS18670 (WP_066282212.1, 454 aa)
Not found in this genome: CysN (COG2895), MET3 (COG2046), CysC (COG0529), CysH (COG0175), CysI (COG0155)

Pathway or system: Cysteine biosynthesis.
